innate immune response pathway
Ictidomys tridecemlineatus, Rat Genome Database Pathway Ontology annotations

The innate immune response - a universal and ancient form of host defense against infection - is a first line of response to various pathogens and also to damaged cells. It plays a role in stimulating adaptive immunity; molecules generated during innate responses act as second signals that can impact on both the magnitude and the nature of the adaptive response.

Identifier: PW:0000234
Parent terms: is a immune response pathway
Child terms with annotated genes: inflammatory response pathway (152); complement system pathway (5)
Evidence codes: ISO sequence orthology

Genes annotated directly (1):
- Cd14 (CD14 molecule): ISO PMID:15310678

Further genes annotated to more specific terms (155):
Adam10, Adam17, Ager, Aim2, Akt1, Bag4, Birc3, C4a, Casp1, Casp8, Cav1, Cd55, Cebpb, Cebpd, Chuk, Cyld, Edn1, Ednra, Ednrb, Erc1, Fadd, Fgg, Fos, Foxo1, Gab1,
Gab2, Grb2, Hck, Hmgb1, Hsp90b1, Icam1, Ikbkb, Ikbkg, Il1a, Il1b, Il1r1, Il1r2, Il1rap, Il1rn, Il6r, Il6st, Irak1, Irak2, Irak3, Irak4, Irf1, Irf3, Itch, Jak1, Jak2,
Jun, Junb, Lbp, Lmo4, LOC101955981, LOC101958300, LOC101959212, LOC101959731, LOC110599556, Ly96, Madd, Map2k3, Map2k4, Map2k6, Map2k7, Map3k1, Map3k3, Map3k5, Map3k7, Map4k2, Map4k3, Map4k4, Map4k5, Mapk11, Mapk14,
Mapk8, Mbl2, Mcl1, Mitf, Myc, Myd88, Nfkb1, Nlrp1, Nlrp3, Nod2, Nrk, Nsmaf, Peli1, Peli2, Peli3, Pias1, Pias3, Pik3ca, Pik3r1, Prkcd, Prkci, Prkcz, Ptgs2, Ptpn11, Pycard,
Rac1, Rack1, Rbck1, Rela, Rffl, Ripk1, Rnf11, Rnf31, Sharpin, Sigirr, Smpd1, Smpd2, Socs3, Sos1, Sos2, Sqstm1, Stat1, Stat3, Tab1, Tab2, Tab3, Tax1bp1, Tbk1, Ticam1, Ticam2,
Timp1, Tirap, Tlr1, Tlr2, Tlr3, Tlr4, Tlr5, Tlr6, Tlr7, Tlr8, Tlr9, Tnf, Tnfaip3, Tnfrsf1a, Tnfrsf1b, Tnfsf11, Tnik, Tollip, Tradd, Traf1, Traf2, Traf3, Traf5, Traf6, Txn,
Tyk2, Ube2n, Ube2v1, Unc93b1, Vav1
